# RNA biosynthesis > transcriptional regulation > transcription factor (BSD)

Organism: Oropetium thomaeum
Source: MapMan bin assignment (PLAZA 5.0)

Genes assigned to this bin (8):
Ot_Chr6_g01965, Ot_Chr3_g09640, Ot_Chr1_g19172, Ot_Chr5_g03525, Ot_Chr2_g17363, Ot_Chr7_g10353, Ot_Chr3_g12630, Ot_Chr4_g07449

Identifier: 15.5.33
Parent bin: RNA biosynthesis > transcriptional regulation
